Pathway: Fatty acid biosynthesis - Fulvivirga ulvae
KEGG pathway fua00061
Organism: Fulvivirga ulvae (Prokaryotes > Bacteria > Bacteroidota > Fulvivirga)
Genes are placed on KEGG's reference pathway by orthology. The organism may not use every step.
Class: Metabolism > Lipid metabolism

[Fatty acid biosynthesis, elongation (module M00083, complete in this genome)]
1. Acetyl-[acyl-carrier protein] + Malonyl-[acyl-carrier protein] => Acetoacetyl-[acp]. Acetyl-[acyl-carrier protein] + Malonyl-[acyl-carrier protein] <=> Acetoacetyl-[acp] + CO2 + Acyl-carrier protein (R04355, EC 2.3.1.179, 2.3.1.41). Catalysed by 3-oxoacyl-[acyl-carrier-protein] synthase I: LVD17_13300, LVD17_13325, LVD17_13340; 3-oxoacyl-[acyl-carrier-protein] synthase II: fabF (LVD17_09670), fabF (LVD17_16865).
2. Acetoacetyl-[acp] <=> (3R)-3-Hydroxybutanoyl-[acyl-carrier protein]. (3R)-3-Hydroxybutanoyl-[acyl-carrier protein] + NADP+ <=> Acetoacetyl-[acp] + NADPH + H+ (R04533, EC 1.1.1.100). Catalysed by 3-oxoacyl-[acyl-carrier protein] reductase: LVD17_05240, LVD17_06195, fabG (LVD17_11305), fabG (LVD17_12705), fabG (LVD17_13295).
3. (3R)-3-Hydroxybutanoyl-[acyl-carrier protein] <=> But-2-enoyl-[acyl-carrier protein]. (3R)-3-Hydroxybutanoyl-[acyl-carrier protein] <=> But-2-enoyl-[acyl-carrier protein] + H2O (R04428, EC 4.2.1.59). Catalysed by 3-hydroxyacyl-[acyl-carrier-protein] dehydratase: LVD17_13365; UDP-3-O-[3-hydroxymyristoyl] N-acetylglucosamine deacetylase / 3-hydroxyacyl-[acyl-carrier-protein] dehydratase: LVD17_02030.
4. But-2-enoyl-[acyl-carrier protein] <=> Butyryl-[acp]. Butyryl-[acp] + NAD+ <=> But-2-enoyl-[acyl-carrier protein] + NADH + H+ (R04429, EC 1.3.1.9). Catalysed by enoyl-[acyl-carrier protein] reductase I: LVD17_17420. Alternatively: Butyryl-[acp] + NADP+ <=> But-2-enoyl-[acyl-carrier protein] + NADPH + H+ (R04430, EC 1.3.1.10). Catalysed by enoyl-[acyl-carrier protein] reductase I: LVD17_17420.
5. Butyryl-[acp] + Malonyl-[acyl-carrier protein] => 3-Oxohexanoyl-[acp]. Butyryl-[acp] + Malonyl-[acyl-carrier protein] <=> 3-Oxohexanoyl-[acp] + CO2 + Acyl-carrier protein (R04952, EC 2.3.1.179, 2.3.1.41). Catalysed by 3-oxoacyl-[acyl-carrier-protein] synthase I: LVD17_13300, LVD17_13325, LVD17_13340; 3-oxoacyl-[acyl-carrier-protein] synthase II: fabF.
6. 3-Oxohexanoyl-[acp] <=> (3R)-3-Hydroxyhexanoyl-[acyl-carrier protein]. (3R)-3-Hydroxyhexanoyl-[acyl-carrier protein] + NADP+ <=> 3-Oxohexanoyl-[acp] + NADPH + H+ (R04953, EC 1.1.1.100). Catalysed by 3-oxoacyl-[acyl-carrier protein] reductase: LVD17_05240, LVD17_06195, fabG.
7. (3R)-3-Hydroxyhexanoyl-[acyl-carrier protein] <=> trans-Hex-2-enoyl-[acp]. (3R)-3-Hydroxyhexanoyl-[acyl-carrier protein] <=> trans-Hex-2-enoyl-[acp] + H2O (R04954, EC 4.2.1.59). Catalysed by 3-hydroxyacyl-[acyl-carrier-protein] dehydratase: LVD17_13365; UDP-3-O-[3-hydroxymyristoyl] N-acetylglucosamine deacetylase / 3-hydroxyacyl-[acyl-carrier-protein] dehydratase: LVD17_02030.
8. trans-Hex-2-enoyl-[acp] <=> Hexanoyl-[acp]. Hexanoyl-[acp] + NAD+ <=> trans-Hex-2-enoyl-[acp] + NADH + H+ (R04955, EC 1.3.1.9). Catalysed by enoyl-[acyl-carrier protein] reductase I: LVD17_17420. Alternatively: Hexanoyl-[acp] + NADP+ <=> trans-Hex-2-enoyl-[acp] + NADPH + H+ (R04956, EC 1.3.1.10). Catalysed by enoyl-[acyl-carrier protein] reductase I: LVD17_17420.
9. Hexanoyl-[acp] + Malonyl-[acyl-carrier protein] => 3-Oxooctanoyl-[acp]. Hexanoyl-[acp] + Malonyl-[acyl-carrier protein] <=> 3-Oxooctanoyl-[acp] + CO2 + Acyl-carrier protein (R04957, EC 2.3.1.179, 2.3.1.41). Catalysed by 3-oxoacyl-[acyl-carrier-protein] synthase I: LVD17_13300, LVD17_13325, LVD17_13340; 3-oxoacyl-[acyl-carrier-protein] synthase II: fabF.
10. 3-Oxooctanoyl-[acp] <=> (3R)-3-Hydroxyoctanoyl-[acyl-carrier protein]. (3R)-3-Hydroxyoctanoyl-[acyl-carrier protein] + NADP+ <=> 3-Oxooctanoyl-[acp] + NADPH + H+ (R04536, EC 1.1.1.100). Catalysed by 3-oxoacyl-[acyl-carrier protein] reductase: LVD17_05240, LVD17_06195, fabG.
11. (3R)-3-Hydroxyoctanoyl-[acyl-carrier protein] <=> trans-Oct-2-enoyl-[acp]. (3R)-3-Hydroxyoctanoyl-[acyl-carrier protein] <=> trans-Oct-2-enoyl-[acp] + H2O (R04537, EC 4.2.1.59). Catalysed by 3-hydroxyacyl-[acyl-carrier-protein] dehydratase: LVD17_13365; UDP-3-O-[3-hydroxymyristoyl] N-acetylglucosamine deacetylase / 3-hydroxyacyl-[acyl-carrier-protein] dehydratase: LVD17_02030.
12. trans-Oct-2-enoyl-[acp] <=> Octanoyl-[acp]. Octanoyl-[acp] + NAD+ <=> trans-Oct-2-enoyl-[acp] + NADH + H+ (R04958, EC 1.3.1.9). Catalysed by enoyl-[acyl-carrier protein] reductase I: LVD17_17420. Alternatively: Octanoyl-[acp] + NADP+ <=> trans-Oct-2-enoyl-[acp] + NADPH + H+ (R04959, EC 1.3.1.10). Catalysed by enoyl-[acyl-carrier protein] reductase I: LVD17_17420.
13. Octanoyl-[acp] + Malonyl-[acyl-carrier protein] => 3-Oxodecanoyl-[acp]. Octanoyl-[acp] + Malonyl-[acyl-carrier protein] <=> 3-Oxodecanoyl-[acp] + CO2 + Acyl-carrier protein (R04960, EC 2.3.1.179, 2.3.1.41). Catalysed by 3-oxoacyl-[acyl-carrier-protein] synthase I: LVD17_13300, LVD17_13325, LVD17_13340; 3-oxoacyl-[acyl-carrier-protein] synthase II: fabF.
14. 3-Oxodecanoyl-[acp] <=> (3R)-3-Hydroxydecanoyl-[acyl-carrier protein]. (3R)-3-Hydroxydecanoyl-[acyl-carrier protein] + NADP+ <=> 3-Oxodecanoyl-[acp] + NADPH (R04534, EC 1.1.1.100). Catalysed by 3-oxoacyl-[acyl-carrier protein] reductase: LVD17_05240, LVD17_06195, fabG.
15. (3R)-3-Hydroxydecanoyl-[acyl-carrier protein] <=> trans-Dec-2-enoyl-[acp]. (3R)-3-Hydroxydecanoyl-[acyl-carrier protein] <=> trans-Dec-2-enoyl-[acp] + H2O (R04535, EC 4.2.1.59). Catalysed by 3-hydroxyacyl-[acyl-carrier-protein] dehydratase: LVD17_13365; UDP-3-O-[3-hydroxymyristoyl] N-acetylglucosamine deacetylase / 3-hydroxyacyl-[acyl-carrier-protein] dehydratase: LVD17_02030.
16. trans-Dec-2-enoyl-[acp] <=> Decanoyl-[acp]. Decanoyl-[acp] + NAD+ <=> trans-Dec-2-enoyl-[acp] + NADH + H+ (R04961, EC 1.3.1.9). Catalysed by enoyl-[acyl-carrier protein] reductase I: LVD17_17420. Alternatively: Decanoyl-[acp] + NADP+ <=> trans-Dec-2-enoyl-[acp] + NADPH + H+ (R04962, EC 1.3.1.10). Catalysed by enoyl-[acyl-carrier protein] reductase I: LVD17_17420.
17. Decanoyl-[acp] + Malonyl-[acyl-carrier protein] => 3-Oxododecanoyl-[acp]. Decanoyl-[acp] + Malonyl-[acyl-carrier protein] <=> 3-Oxododecanoyl-[acp] + CO2 + Acyl-carrier protein (R04963, EC 2.3.1.179, 2.3.1.41). Catalysed by 3-oxoacyl-[acyl-carrier-protein] synthase I: LVD17_13300, LVD17_13325, LVD17_13340; 3-oxoacyl-[acyl-carrier-protein] synthase II: fabF.
18. 3-Oxododecanoyl-[acp] <=> (3R)-3-Hydroxydodecanoyl-[acyl-carrier protein]. (3R)-3-Hydroxydodecanoyl-[acyl-carrier protein] + NADP+ <=> 3-Oxododecanoyl-[acp] + NADPH + H+ (R04964, EC 1.1.1.100). Catalysed by 3-oxoacyl-[acyl-carrier protein] reductase: LVD17_05240, LVD17_06195, fabG.
19. (3R)-3-Hydroxydodecanoyl-[acyl-carrier protein] <=> trans-Dodec-2-enoyl-[acp]. (3R)-3-Hydroxydodecanoyl-[acyl-carrier protein] <=> trans-Dodec-2-enoyl-[acp] + H2O (R04965, EC 4.2.1.59). Catalysed by 3-hydroxyacyl-[acyl-carrier-protein] dehydratase: LVD17_13365; UDP-3-O-[3-hydroxymyristoyl] N-acetylglucosamine deacetylase / 3-hydroxyacyl-[acyl-carrier-protein] dehydratase: LVD17_02030.
20. trans-Dodec-2-enoyl-[acp] <=> Dodecanoyl-[acyl-carrier protein]. Dodecanoyl-[acyl-carrier protein] + NAD+ <=> trans-Dodec-2-enoyl-[acp] + NADH + H+ (R04724, EC 1.3.1.9). Catalysed by enoyl-[acyl-carrier protein] reductase I: LVD17_17420. Alternatively: Dodecanoyl-[acyl-carrier protein] + NADP+ <=> trans-Dodec-2-enoyl-[acp] + NADPH + H+ (R04725, EC 1.3.1.10). Catalysed by enoyl-[acyl-carrier protein] reductase I: LVD17_17420.
21. Dodecanoyl-[acyl-carrier protein] + Malonyl-[acyl-carrier protein] => 3-Oxotetradecanoyl-[acp]. Dodecanoyl-[acyl-carrier protein] + Malonyl-[acyl-carrier protein] <=> 3-Oxotetradecanoyl-[acp] + CO2 + Acyl-carrier protein (R04726, EC 2.3.1.179, 2.3.1.41). Catalysed by 3-oxoacyl-[acyl-carrier-protein] synthase I: LVD17_13300, LVD17_13325, LVD17_13340; 3-oxoacyl-[acyl-carrier-protein] synthase II: fabF.
22. 3-Oxotetradecanoyl-[acp] <=> (3R)-3-Hydroxytetradecanoyl-[acyl-carrier protein]. (3R)-3-Hydroxytetradecanoyl-[acyl-carrier protein] + NADP+ <=> 3-Oxotetradecanoyl-[acp] + NADPH + H+ (R04566, EC 1.1.1.100). Catalysed by 3-oxoacyl-[acyl-carrier protein] reductase: LVD17_05240, LVD17_06195, fabG.
23. (3R)-3-Hydroxytetradecanoyl-[acyl-carrier protein] <=> trans-Tetradec-2-enoyl-[acp]. (3R)-3-Hydroxytetradecanoyl-[acyl-carrier protein] <=> trans-Tetradec-2-enoyl-[acp] + H2O (R04568, EC 4.2.1.59). Catalysed by 3-hydroxyacyl-[acyl-carrier-protein] dehydratase: LVD17_13365; UDP-3-O-[3-hydroxymyristoyl] N-acetylglucosamine deacetylase / 3-hydroxyacyl-[acyl-carrier-protein] dehydratase: LVD17_02030.
24. trans-Tetradec-2-enoyl-[acp] <=> Tetradecanoyl-[acp]. Tetradecanoyl-[acp] + NAD+ <=> trans-Tetradec-2-enoyl-[acp] + NADH + H+ (R04966, EC 1.3.1.9). Catalysed by enoyl-[acyl-carrier protein] reductase I: LVD17_17420. Alternatively: Tetradecanoyl-[acp] + NADP+ <=> trans-Tetradec-2-enoyl-[acp] + NADPH + H+ (R04967, EC 1.3.1.10). Catalysed by enoyl-[acyl-carrier protein] reductase I: LVD17_17420.
25. Tetradecanoyl-[acp] + Malonyl-[acyl-carrier protein] => 3-Oxohexadecanoyl-[acp]. Tetradecanoyl-[acp] + Malonyl-[acyl-carrier protein] <=> 3-Oxohexadecanoyl-[acp] + CO2 + Acyl-carrier protein (R04968, EC 2.3.1.179, 2.3.1.41). Catalysed by 3-oxoacyl-[acyl-carrier-protein] synthase I: LVD17_13300, LVD17_13325, LVD17_13340; 3-oxoacyl-[acyl-carrier-protein] synthase II: fabF.
26. 3-Oxohexadecanoyl-[acp] <=> (3R)-3-Hydroxypalmitoyl-[acyl-carrier protein]. (3R)-3-Hydroxypalmitoyl-[acyl-carrier protein] + NADP+ <=> 3-Oxohexadecanoyl-[acp] + NADPH + H+ (R04543, EC 1.1.1.100). Catalysed by 3-oxoacyl-[acyl-carrier protein] reductase: LVD17_05240, LVD17_06195, fabG.
27. (3R)-3-Hydroxypalmitoyl-[acyl-carrier protein] <=> trans-Hexadec-2-enoyl-[acp]. (3R)-3-Hydroxypalmitoyl-[acyl-carrier protein] <=> trans-Hexadec-2-enoyl-[acp] + H2O (R04544, EC 4.2.1.59). Catalysed by 3-hydroxyacyl-[acyl-carrier-protein] dehydratase: LVD17_13365; UDP-3-O-[3-hydroxymyristoyl] N-acetylglucosamine deacetylase / 3-hydroxyacyl-[acyl-carrier-protein] dehydratase: LVD17_02030.
28. trans-Hexadec-2-enoyl-[acp] <=> Hexadecanoyl-[acp]. Hexadecanoyl-[acp] + NAD+ <=> trans-Hexadec-2-enoyl-[acp] + NADH + H+ (R04969, EC 1.3.1.9). Catalysed by enoyl-[acyl-carrier protein] reductase I: LVD17_17420. Alternatively: Hexadecanoyl-[acp] + NADP+ <=> trans-Hexadec-2-enoyl-[acp] + NADPH + H+ (R04970, EC 1.3.1.10). Catalysed by enoyl-[acyl-carrier protein] reductase I: LVD17_17420.

[Fatty acid biosynthesis, initiation (module M00082, complete in this genome)]
1. Acetyl-CoA <=> Malonyl-CoA. ATP + Acetyl-CoA + HCO3- <=> ADP + Orthophosphate + Malonyl-CoA (R00742, EC 6.4.1.2). Catalysed by acetyl-CoA carboxylase, biotin carboxylase subunit: accC (LVD17_01535), accC (LVD17_21740); acetyl-CoA carboxylase carboxyl transferase subunit alpha: LVD17_22085; acetyl-CoA carboxylase carboxyl transferase subunit beta: accD (LVD17_11260); acetyl-CoA carboxylase biotin carboxyl carrier protein: accB (LVD17_01530).
2. Malonyl-CoA => Malonyl-[acyl-carrier protein]. Malonyl-CoA + Acyl-carrier protein <=> CoA + Malonyl-[acyl-carrier protein] (R01626, EC 2.3.1.39). Catalysed by [acyl-carrier-protein] S-malonyltransferase: fabD (LVD17_01430), LVD17_26620.
3. From the substrate of step 1: Acetyl-CoA => Acetyl-[acyl-carrier protein]. Reaction R01624. No gene is listed for this step.
4. Acetyl-[acyl-carrier protein] + Malonyl-[acyl-carrier protein] => Acetoacetyl-[acp]. Reaction R04355 (LVD17_13300, LVD17_13325, LVD17_13340, fabF), as in step 1 of module M00083.
* Alternative to steps 3-4: Acetyl-CoA + Malonyl-[acyl-carrier protein] => Acetoacetyl-[acp]. Acetyl-CoA + Malonyl-[acyl-carrier protein] <=> Acetoacetyl-[acp] + CoA + CO2 (R10707, EC 2.3.1.180). Catalysed by 3-oxoacyl-[acyl-carrier-protein] synthase III: LVD17_00740, LVD17_01520, LVD17_12710, LVD17_24705.

[Further reactions]
* Hexadecanoic acid => Palmitoyl-CoA. ATP + Hexadecanoic acid + CoA <=> AMP + Palmitoyl-CoA + Diphosphate (R01280, EC 6.2.1.3). Catalysed by long-chain-fatty-acid---CoA ligase: LVD17_08830, LVD17_25920.
* Acyl-[acyl-carrier protein] + Malonyl-[acyl-carrier protein] => 3-Oxoacyl-[acyl-carrier protein]. Acyl-[acyl-carrier protein] + Malonyl-[acyl-carrier protein] <=> 3-Oxoacyl-[acyl-carrier protein] + CO2 + Acyl-carrier protein (R02768, EC 2.3.1.179, 2.3.1.41). Catalysed by 3-oxoacyl-[acyl-carrier-protein] synthase I: LVD17_13300, LVD17_13325, LVD17_13340; 3-oxoacyl-[acyl-carrier-protein] synthase II: fabF.
* 3-Oxoacyl-[acyl-carrier protein] <=> (3R)-3-Hydroxyacyl-[acyl-carrier protein]. (3R)-3-Hydroxyacyl-[acyl-carrier protein] + NADP+ <=> 3-Oxoacyl-[acyl-carrier protein] + NADPH + H+ (R02767, EC 1.1.1.100). Catalysed by 3-oxoacyl-[acyl-carrier protein] reductase: LVD17_05240, LVD17_06195, fabG.
* (3R)-3-Hydroxyacyl-[acyl-carrier protein] <=> trans-2,3-Dehydroacyl-[acyl-carrier protein]. (3R)-3-Hydroxyacyl-[acyl-carrier protein] <=> trans-2,3-Dehydroacyl-[acyl-carrier protein] + H2O (R10208, EC 4.2.1.59). Catalysed by 3-hydroxyacyl-[acyl-carrier-protein] dehydratase: LVD17_13365; UDP-3-O-[3-hydroxymyristoyl] N-acetylglucosamine deacetylase / 3-hydroxyacyl-[acyl-carrier-protein] dehydratase: LVD17_02030.
* trans-2,3-Dehydroacyl-[acyl-carrier protein] <=> Acyl-[acyl-carrier protein]. Acyl-[acyl-carrier protein] + NAD+ <=> trans-2,3-Dehydroacyl-[acyl-carrier protein] + NADH + H+ (R01403, EC 1.3.1.9). Catalysed by enoyl-[acyl-carrier protein] reductase I: LVD17_17420.
* trans-2,3-Dehydroacyl-[acyl-carrier protein] <=> Acyl-[acyl-carrier protein]. Acyl-[acyl-carrier protein] + NADP+ <=> trans-2,3-Dehydroacyl-[acyl-carrier protein] + NADPH + H+ (R01404, EC 1.3.1.10). Catalysed by enoyl-[acyl-carrier protein] reductase I: LVD17_17420.
* Hexadecanoyl-[acp] + Malonyl-[acyl-carrier protein] => 3-Oxostearoyl-[acp]. Hexadecanoyl-[acp] + Malonyl-[acyl-carrier protein] <=> 3-Oxostearoyl-[acp] + Acyl-carrier protein + CO2 (R07762, EC 2.3.1.179, 2.3.1.41). Catalysed by 3-oxoacyl-[acyl-carrier-protein] synthase I: LVD17_13300, LVD17_13325, LVD17_13340; 3-oxoacyl-[acyl-carrier-protein] synthase II: fabF.
* 3-Oxostearoyl-[acp] <=> (3R)-3-Hydroxyoctadecanoyl-[acyl-carrier protein]. 3-Oxostearoyl-[acp] + NADPH + H+ <=> (3R)-3-Hydroxyoctadecanoyl-[acyl-carrier protein] + NADP+ (R07763, EC 1.1.1.100). Catalysed by 3-oxoacyl-[acyl-carrier protein] reductase: LVD17_05240, LVD17_06195, fabG.
* (3R)-3-Hydroxyoctadecanoyl-[acyl-carrier protein] <=> (2E)-Octadecenoyl-[acp]. (3R)-3-Hydroxyoctadecanoyl-[acyl-carrier protein] <=> (2E)-Octadecenoyl-[acp] + H2O (R07764, EC 2.3.1.-, 4.2.1.-). Catalysed by 3-hydroxyacyl-[acyl-carrier-protein] dehydratase: LVD17_13365.
* (2E)-Octadecenoyl-[acp] <=> Octadecanoyl-[acyl-carrier protein]. (2E)-Octadecenoyl-[acp] + NADH + H+ <=> Octadecanoyl-[acyl-carrier protein] + NAD+ (R07765, EC 1.3.1.9). Catalysed by enoyl-[acyl-carrier protein] reductase I: LVD17_17420.
* Long-chain fatty acid => Long-chain acyl-CoA. ATP + Long-chain fatty acid + CoA <=> AMP + Diphosphate + Long-chain acyl-CoA (R00390, EC 6.2.1.3). Catalysed by long-chain-fatty-acid---CoA ligase: LVD17_08830, LVD17_25920.

[Other genes on the map]
* LVD17_04345: acyl carrier protein [K02078]
* LVD17_10160: acyl carrier protein [K02078]
* LVD17_13305: acyl carrier protein [K02078]
* LVD17_13335: phosphopantetheine-binding protein [K02078]
* LVD17_16870: acyl carrier protein [K02078]

[Modules complete in this genome]
* beta-Oxidation, acyl-CoA synthesis (M00086)
* Fatty acid biosynthesis, initiation (M00082)
* Fatty acid biosynthesis, elongation (M00083)
